Organism: Helianthus annuus

Inferred computationally, by protein orthology, from the curated rice pathway; names of forms and residue numbers follow that pathway's proteins.

Steps:

Step 1. Conversion of Glu-6P into Inositol-3P
Glc6P => I3P
Compartment: cytosol
Catalyst: LOC110868121, inositol-3-phosphate synthase activity (EC 5.5.1.4)
Where:
  Glc6P = D-glucopyranose 6-phosphate
  I3P = 1D-myo-inositol 3-phosphate

Participating genes (1): LOC110868121

Pathway: Myo-inositol biosynthesis
Plant Reactome R-HAN-1119378; GO: inositol biosynthetic process (GO:0006021)

Parent pathway: Secondary metabolism